Tetrahydrofolate interconversion in Rubellimicrobium thermophilum DSM 16684

Class: One-carbon metabolism. Proteins placed by automatic annotation (unreviewed entries).

Member: glycine hydroxymethyltransferase (EC 2.1.2.1); D-alanine 2-hydroxymethyltransferase (EC 2.1.2.7). Genes: glyA (ruthe_02896, S9QP94)
  (6R)-5,10-methylene-5,6,7,8-tetrahydrofolate + glycine + H2O = (6S)-5,6,7,8-tetrahydrofolate + L-serine [RHEA:15481]
  (6R)-5,10-methylene-5,6,7,8-tetrahydrofolate + D-alanine + H2O = 2-methylserine + (6S)-5,6,7,8-tetrahydrofolate [RHEA:10064]
Member: methylenetetrahydrofolate reductase (NADH) (EC 1.5.1.54); methylenetetrahydrofolate reductase [NAD(P)H] (EC 1.5.1.20). Genes: ruthe_02587 (S9S0N0)
  (6S)-5-methyl-5,6,7,8-tetrahydrofolate + NAD(+) = (6R)-5,10-methylene-5,6,7,8-tetrahydrofolate + NADH + H(+) [RHEA:19821]
Member: formate--tetrahydrofolate ligase (EC 6.3.4.3). Genes: fhs (ruthe_01568, S9R1S3)
  (6S)-5,6,7,8-tetrahydrofolate + formate + ATP = (6R)-10-formyltetrahydrofolate + ADP + phosphate [RHEA:20221]
Member: methylenetetrahydrofolate dehydrogenase (NADP(+)) (EC 1.5.1.5); methenyltetrahydrofolate cyclohydrolase (EC 3.5.4.9). Genes: folD (ruthe_01566, S9S6L7)
  (6R)-5,10-methylene-5,6,7,8-tetrahydrofolate + NADP(+) = (6R)-5,10-methenyltetrahydrofolate + NADPH [RHEA:22812]
  (6R)-5,10-methenyltetrahydrofolate + H2O = (6R)-10-formyltetrahydrofolate + H(+) [RHEA:23700]
